Organism: Micromonospora citrea. Proteins placed by automatic annotation (unreviewed entries).

Sub-pathway: acetyl-CoA from acetate
Step 1 of 2: acetate kinase (EC 2.7.2.1). Genes: ackA (GA0070606_4276, A0A1C6VIN3)
  acetate + ATP = acetyl phosphate + ADP [RHEA:11352]
Step 2 of 2: phosphate acetyltransferase (EC 2.3.1.8). Genes: GA0070606_4277 (A0A1C6VIM8)
  acetyl-CoA + phosphate = acetyl phosphate + CoA [RHEA:19521]

Pathway: acetyl-CoA biosynthesis (metabolic intermediate biosynthesis) in Micromonospora citrea.
